DUMP biosynthesis in Streptomyces formicae

Class: Pyrimidine metabolism. Proteins placed by automatic annotation (unreviewed entries).

Sub-pathway: dUMP from dCTP
Step 1 of 1: dCTP deaminase (dUMP-forming) (EC 3.5.4.30). Genes: dcd (KY5_4218, A0A291QCJ9)
  dCTP + 2 H2O = dUMP + NH4(+) + diphosphate [RHEA:19205]

Sub-pathway: dUMP from dCTP (dUTP route)
Step 2 of 2: dUTP diphosphatase (EC 3.6.1.23). Genes: dut (KY5_5997, A0A291QHV0)
  dUTP + H2O = dUMP + diphosphate + H(+) [RHEA:10248]
